# Protein homeostasis > ubiquitin-proteasome system > 26S proteasome > 19S regulatory particle > lid subcomplex > regulatory component RPN12

Organism: Zea mays
Source: MapMan bin assignment (MapMan store resource 537)

Genes assigned to this bin (3):
- LOC100192879 (26S proteasome non-ATPase regulatory subunit 8)
- LOC100282470 (26S proteasome non-ATPase regulatory subunit 8)
- Zm00001d040137

Identifier: 19.2.5.2.2.8
Parent bin: Protein homeostasis > ubiquitin-proteasome system > 26S proteasome > 19S regulatory particle > lid subcomplex
